A KEGG organism pathway
Organism: Tribolium castaneum (red flour beetle) (Eukaryotes > Animals > Insects > Coleoptera)
Derived from the reference map by orthology, which does not show that the pathway is active here.

[Reaction sequence 1]
1) Propanoyl-CoA <=> Propenoyl-CoA. Electron-transferring flavoprotein + Propanoyl-CoA <=> Reduced electron-transferring flavoprotein + Propenoyl-CoA (R04432, EC 1.3.8.1). Catalysed by butyryl-CoA dehydrogenase: Arc42 (661684), 662653. Alternatively: Propanoyl-CoA + Oxygen <=> Propenoyl-CoA + Hydrogen peroxide (R12356, EC 1.3.3.6). Catalysed by acyl-CoA oxidase: ACOX1 (662475), 658001, 660385.
2) Propenoyl-CoA <=> 3-Hydroxypropionyl-CoA. 3-Hydroxypropionyl-CoA <=> Propenoyl-CoA + H2O (R03045, EC 4.2.1.17). Catalysed by enoyl-CoA hydratase: 660433; enoyl-CoA hydratase / long-chain 3-hydroxyacyl-CoA dehydrogenase: Mtpalpha (662336).
3) 3-Hydroxypropionyl-CoA <=> 3-Hydroxypropanoate. 3-Hydroxypropanoate + CoA <=> 3-Hydroxypropionyl-CoA + H2O (R03158, EC 3.1.2.4). Catalysed by 3-hydroxyisobutyryl-CoA hydrolase: Hibch (657314).
4) 3-Hydroxypropanoate <=> 3-Oxopropanoate. 3-Hydroxypropanoate + NAD+ <=> 3-Oxopropanoate + NADH + H+ (R01608, EC 1.1.1.59). Catalysed by 3-hydroxyisobutyrate/3-hydroxypropionate dehydrogenase: 663823.
5) 3-Oxopropanoate => Acetyl-CoA. 3-Oxopropanoate + CoA + NAD+ <=> Acetyl-CoA + CO2 + NADH + H+ (R00705, EC 1.2.1.18, 1.2.1.27). Catalysed by malonate-semialdehyde dehydrogenase (acetylating) / methylmalonate-semialdehyde dehydrogenase: 663091. Alternatively: 3-Oxopropanoate + CoA + NADP+ <=> Acetyl-CoA + CO2 + NADPH + H+ (R00706, EC 1.2.1.18). Catalysed by malonate-semialdehyde dehydrogenase (acetylating) / methylmalonate-semialdehyde dehydrogenase: 663091.

[Reaction sequence 2]
1) Uracil <=> 5,6-Dihydrouracil. 5,6-Dihydrouracil + NADP+ <=> Uracil + NADPH + H+ (R00978, EC 1.3.1.2). Catalysed by dihydropyrimidine dehydrogenase (NADP+): su(r) (658821).
2) 5,6-Dihydrouracil <=> 3-Ureidopropionate. 5,6-Dihydrouracil + H2O <=> 3-Ureidopropionate (R02269, EC 3.5.2.2). Catalysed by dihydropyrimidinase: CRMP (662209).
3) 3-Ureidopropionate <=> beta-Alanine. 3-Ureidopropionate + H2O <=> beta-Alanine + CO2 + Ammonia (R00905, EC 3.5.1.6). Catalysed by beta-ureidopropionase: pyd3 (660997).
4) New starting compound: Thymine => (R)-5,6-Dihydrothymine. (R)-5,6-Dihydrothymine + NADP+ <=> Thymine + NADPH + H+ (R01415, EC 1.3.1.2). Catalysed by dihydropyrimidine dehydrogenase (NADP+): su(r).
5) (R)-5,6-Dihydrothymine => (R)-3-Ureidoisobutyrate. (R)-5,6-Dihydrothymine + H2O <=> (R)-3-Ureidoisobutyrate (R03055, EC 3.5.2.2). Catalysed by dihydropyrimidinase: CRMP.
6) (R)-3-Ureidoisobutyrate => (R)-3-Amino-2-methylpropanoate. (R)-3-Ureidoisobutyrate + H2O <=> (R)-3-Amino-2-methylpropanoate + CO2 + Ammonia (R04666, EC 3.5.1.6). Catalysed by beta-ureidopropionase: pyd3.

[Further reactions]
* beta-Alanine <=> 3-Oxopropanoate. beta-Alanine + 2-Oxoglutarate <=> 3-Oxopropanoate + L-Glutamate (R00908, EC 2.6.1.19). Catalysed by 4-aminobutyrate aminotransferase / (S)-3-amino-2-methylpropionate transaminase: 100142274, 656992, 100142469.
* Carnosine => beta-Alanine + L-Histidine. Carnosine + H2O <=> beta-Alanine + L-Histidine (R01166, EC 3.4.13.18). Catalysed by cytosolic nonspecific dipeptidase: Cndp2 (660098), 660961.
* L-Aspartate => beta-Alanine. L-Aspartate <=> beta-Alanine + CO2 (R00489, EC 4.1.1.11, 4.1.1.15). Catalysed by glutamate decarboxylase: Gad1 (663315); sulfinoalanine decarboxylase / aspartate 1-decarboxylase: b (100124592), 655768, 660516.
* Spermine => Spermidine + 3-Aminopropanal. Spermine + Oxygen + H2O <=> Spermidine + 3-Aminopropanal + Hydrogen peroxide (R09076, EC 1.5.3.16). Catalysed by spermine oxidase: 659695, 662935, 660999, 107398165, 662614, 100142357, 662681, 662648.
* 3-Aminopropanal => beta-Alanine. 3-Aminopropanal + NAD+ + H2O <=> beta-Alanine + NADH + H+ (R00904, EC 1.2.1.3, 1.2.1.5). Catalysed by aldehyde dehydrogenase (NAD+): 103312192, Aldh (656328), 659438, 661224, 661279, 103314817, 655896; aldehyde dehydrogenase (NAD(P)+): 107398462; aldehyde dehydrogenase family 7 member A1: Aldh7A1 (658395).
* 4-Aminobutyraldehyde => 4-Aminobutanoate. 4-Aminobutyraldehyde + NAD+ + H2O <=> 4-Aminobutanoate + NADH + H+ (R02549, EC 1.2.1.3). Catalysed by aldehyde dehydrogenase (NAD+): 103312192, Aldh, 659438, 661224, 661279, 103314817, 655896; aldehyde dehydrogenase family 7 member A1: Aldh7A1.

The pathway described above: beta-Alanine metabolism - Tribolium castaneum (red flour beetle)
KEGG pathway tca00410
Class: Metabolism > Metabolism of other amino acids

[Modules complete in this genome]
* Pyrimidine degradation, uracil => beta-alanine, thymine => 3-aminoisobutanoate (M00046)
* Malonate semialdehyde pathway, propanoyl-CoA => acetyl-CoA (M00013)
